superpathway of pyrimidine nucleobases salvage

Organism: Dioscorea rotundata
Source: DrotundataCyc enzyme list, placed on PMN pathways by enzyme name (computationally predicted pathway/genome database)

Identifier: PWY-7208
Pathway class: Pyrimidine Nucleotide Salvage
Sub-pathways: pyrimidine nucleobases salvage I; UTP and CTP de novo biosynthesis
Evidence in the reference record: computational

Summary (from the reference record of this pathway):
General Background The essential ribonucleoside triphosphates (UTP and CTP) can be synthesized either de novo (see superpathway of pyrimidine ribonucleotides de novo biosynthesis) or by utilizing free pyrimidine bases (uracil and cytosine) or their nucleosides (uridine and cytidine) by importing them from the environment. Both free bases and nucleosides can be imported into the cell by specialized transporters [PMID 8982282, 22616996, 22857534]. On the other hand, nucleotides (which are phosphorylated) can not be imported due to their negative charge, and thus can not be salvaged from the environment. Salvage is very important for many types of organisms and cells. Studies with the plant Arabidopsis thaliana showed that uracil salvage is necessary for early development [PMID 19563437] and that uridine salvage plays a crucial role in photoassimilate allocation and partioning [PMID 21828290]. The inability to salvage uracil caused a light-dependent dramatic pale-green to albino phenotype, dwarfism and the inability to produce viable progeny in loss-of-function mutants [PMID 19563437]. In mammals it is generally accepted that only the liver and kidney maintain de novo pyrimidine and purine synthesis, and supply other tissues and organs, including the brain, with pyrimidine nucleosides (mainly uridine) and purine nucleosides and bases for nucleotide synthesis [PMID 11782482, 15772079, 16769123]. Any of the pyrimidine bases and pyrimidine nucleosides can in theory serve as a total source of pyrimidine for ribonucleoside triphosphates biosynthesis (and subsequently for deoxyribonucleoside triphosphates synthesis). It is well documented that yeast prefer to salvage nucleobases, while animals prefer the salvage of nucleosides. About This Pathway The key enzyme in the salvage of the pyrimidine nucleobase uracil is (uracil phosphoribosyltransferase (EC 2.4.2.9) (UPRT), which transfers a phosphoribosyl group from 5-phospho-α-D-ribose 1-diphosphate (PRPP) to uracil, generating UMP in a single step. The enzyme is found in archaea, bacteria, lower eukaryotes and plants [PMID 16660311, 216696, 2189783, 8856065, 11773618, 14658380]. This pathway was shown to be the major route for uracil salvage in potato tubers [PMID 12244448]. Mammals lack the enzyme, and thereby are unable to perform the one-step salvage of uracil [PMID 15685165] and are limited to recycling pyrimidine nucleosides via uridine kinases (see pyrimidine ribonucleosides salvage I). Some archaea, bacteria and lower eukaryotes that possess the enzyme cytosine deaminase (EC 3.5.4.1) are also able to salvage exogenously supplied cytosine by converting it to uracil (see pyrimidine nucleobases salvage II). Once the nucleobases are converted to UMP, it can be phosphorylated to form the RNA building blocks UTP and CTP by the enzymes that participate in the de novo biosynthetic pathway, as described in the pathway UTP and CTP de novo biosynthesis.

Reactions in order:
[pyrimidine nucleobases salvage I]
1. 5-phospho-α-D-ribose 1-diphosphate + uracil => diphosphate + UMP (EC 2.4.2.9; URACIL-PRIBOSYLTRANS-RXN)
   enzyme: uracil phosphoribosyltransferase, encoded by DRNTG_08952, DRNTG_00048, DRNTG_15967, DRNTG_25007, DRNTG_27484, DRNTG_27485
[UTP and CTP de novo biosynthesis]
2. ATP + UMP => ADP + UDP (EC 2.7.4.22, 2.7.4.14; RXN-12002)
   enzyme: UMP kinase, encoded by DRNTG_32914, DRNTG_32915, DRNTG_23118, DRNTG_23128, DRNTG_27185, DRNTG_29235
3. ATP + UDP => ADP + UTP (EC 2.7.4.6; UDPKIN-RXN)
   no enzyme is linked to this step in the database
4. ATP + UTP + L-glutamine + H2O => 2 H+ + ADP + phosphate + CTP + L-glutamate (EC 6.3.4.2; CTPSYN-RXN)
   enzyme: CTP synthetase, encoded by DRNTG_09550, DRNTG_17356, DRNTG_29040, DRNTG_31065

Genes (16): DRNTG_08952, DRNTG_00048, DRNTG_15967, DRNTG_25007, DRNTG_27484, DRNTG_27485, DRNTG_32914, DRNTG_32915, DRNTG_23118, DRNTG_23128, DRNTG_27185, DRNTG_29235, DRNTG_09550, DRNTG_17356, DRNTG_29040, DRNTG_31065
